# Escherichia coli Nissle 1917

Carbohydrate-active enzymes of this genome, by CAZy family (locus or protein name [GenBank protein]).
Taxonomy ID: 316435
Lineage: cellular organisms; Bacteria; Pseudomonadati; Pseudomonadota; Gammaproteobacteria; Enterobacterales; Enterobacteriaceae; Escherichia; Escherichia coli
Glycoside Hydrolases (GH) in 47 proteins; GlycosylTransferases (GT) in 56 proteins; Polysaccharide Lyases (PL) in 2 proteins; Carbohydrate Esterases (CE) in 6 proteins; Carbohydrate-Binding Modules (CBM) in 9 proteins

GH1 (3): ECOLIN_08440 [AID78606.1]; ECOLIN_20685 [AID80883.1]; CIW80_08230 [AXY45861.1]
GH2 (3): ECOLIN_17135 (EbgA) [AID80220.1]; ECOLIN_08720 [AID78660.1]; ECOLIN_02120 (LacZ) [AID77448.1]
GH3 (3): ECOLIN_06240 [AID78201.1]; ECOLIN_26045 [AID81808.1]; CIW80_04450 [AXY45164.1]
GH4 (2): ECOLIN_23100 [AID81322.1]; ECOLIN_09350 [AID78775.1]
GH8 (1): ECOLIN_19520 [AID80670.1]
GH13 (4): ECOLIN_19735 (MalS) [AID80711.1]; ECOLIN_23840 [AID81458.1]; ECOLIN_10640 [AID79015.1]; ECOLIN_07625 [AID78459.1]
GH23 (4): ECOLIN_13985 [AID79639.1]; ECOLIN_15950 (MltC) [AID79999.1]; ECOLIN_24415 [AID81561.1]; ECOLIN_06995 (EmtA) [AID78342.1]
GH23+CBM50+CBM50 (1): CIW80_18835 [AXY47766.1]
GH24 (2): ECOLIN_06600 [AID78267.1]; ECOLIN_10185 [AID78931.1]
GH25 (1): ECOLIN_11915 [AID79246.1]
GH31 (1): ECOLIN_20180 [AID80798.1]
GH33 (1): ECOLIN_03545 [AID77718.1]
GH36 (1): ECOLIN_05240 [AID78027.1]
GH37 (2): ECOLIN_07040 (TreA) [AID78351.1]; ECOLIN_19460 (TreF) [AID80658.1]
GH63 (1): ECOLIN_17155 [AID80224.1]
GH65 (1): ECOLIN_07660 [AID78466.1]
GH73 (1): ECOLIN_06110 (FlgJ) [AID78177.1]
GH77 (1): ECOLIN_18865 (MalQ) [AID80543.1]
GH102 (1): ECOLIN_15160 (MltA) [AID79849.1]
GH103 (2): ECOLIN_14560 [AID79735.1]; ECOLIN_26405 [AID81870.1]
GH186 (4): ECOLIN_05945 (MdoG) [AID78147.1]; CIW80_23855 (MdoG) [AXY49162.1]; ECOLIN_07955 (MdoD) [AID78519.1]; CIW80_00060 (MdoD) [AXY44383.1]
GHnc (2): CIW80_12570 [AXY46639.1]; CIW80_24095 [AXY48683.1]
GT1 (1): ECOLIN_05625 [CAE55724.1]
GT2 (17): ECOLIN_25610 [AID81752.1]; ECOLIN_19980 [AID80759.1]; ECOLIN_24820 [CAE55821.1]; ECOLIN_11690 [AID79202.1]; ECOLIN_19530 (BcsA) [AID80672.1]; ECOLIN_11275 [AID79126.1]; ECOLIN_25225 [AID81685.1]; ECOLIN_26240 (fragment) [AID81844.1]; ECOLIN_11710 [AID79206.1]; ECOLIN_24665 [AID81595.1]; ECOLIN_19945 [AID80752.1]; ECOLIN_12670 [AID79389.1]; ECOLIN_05330 [CAE55672.1]; ECOLIN_02160 (fragment) [AID77455.1]; ECOLIN_11605 [AID79187.1]; CIW80_23085 (PgaC) [AXY48514.1]; CIW80_23860 [AXY48636.1]
GT4 (6): ECOLIN_11600 [AID79186.1]; ECOLIN_11630 [AID79191.1]; ECOLIN_11585 [AID79183.1]; ECOLIN_20010 [AID80765.1]; ECOLIN_11665 [AID79197.1]; ECOLIN_11700 [AID79204.1]
GT5 (1): ECOLIN_18980 (GlgA) [AID80565.1]
GT8 (3): ECOLIN_19995 [AID80762.1]; ECOLIN_19985 [AID80760.1]; ECOLIN_20000 [AID80763.1]
GT9 (3): ECOLIN_20015 [AID80766.1]; ECOLIN_19965 [AID80756.1]; ECOLIN_19970 [AID80757.1]
GT19 (1): ECOLIN_00955 (LpxB) [AID77244.1]
GT20 (1): ECOLIN_10460 [AID78983.1]
GT26 (1): ECOLIN_21045 [AID80946.1]
GT28 (1): CIW80_18160 (MurG) [AXY47642.1]
GT30 (1): ECOLIN_20020 [AID80767.1]
GT35 (3): ECOLIN_18975 [AID80564.1]; ECOLIN_18870 [AID80544.1]; ECOLIN_18965 (fragment) [AID80563.1]
GT45 (3): KfiA [CAE55825.1]; ECOLIN_25915 [AID81796.1]; ECOLIN_25925 [AID81798.1]
GT51 (4): ECOLIN_00795 (MrcB) [AID77214.1]; ECOLIN_13820 [AID79606.1]; ECOLIN_17830 (MtgA) [AID80349.1]; ECOLIN_18755 (MrcA) [AID80522.1]
GT56 (1): ECOLIN_21035 [AID80944.1]
GT83 (1): ECOLIN_12685 (ArnT) [AID79392.1]
GT107+GT107 (1): CIW80_09110 [AXY46002.1]
GT119 (2): ECOLIN_00440 [AID77146.1]; ECOLIN_03360 [AID77688.1]
GT120 (2): ECOLIN_21040 [AID80945.1]; CIW80_13830 [AXY46869.1]
GT121 (2): ECOLIN_19975 [AID80758.1]; CIW80_12820 [AXY46687.1]
GTnc (1): ECOLIN_11595 [AID79185.1]
PL9 (1): ECOLIN_01520 [AID77340.1]
PL22 (1): ECOLIN_01500 [AID77337.1]
CE4+GH153 (1): ECOLIN_05190 (PgaB) [AID78018.1]
CE8 (1): ECOLIN_03995 [AID77795.1]
CE9 (2): ECOLIN_03520 (NagA) [AID77713.1]; ECOLIN_17430 [AID80276.1]
CE11 (1): ECOLIN_00475 (LpxC) [AID77153.1]
CEnc (1): CIW80_17155 [AXY47455.1]
CBM5+CBM5+CBM5+CBM5+CBM5+GH18 (1): ECOLIN_18490 [AID80470.1]
CBM34+GH13 (1): ECOLIN_02350 [AID77493.1]
CBM48+GH13 (2): ECOLIN_18990 [AID80567.1]; ECOLIN_18995 [AID80568.1]
CBM50 (4): ECOLIN_14825 (NlpD) [AID79785.1]; ECOLIN_15455 [AID79903.1]; ECOLIN_09970 [AID78890.1]; ECOLIN_14360 [AID79704.1]